Organism: Daucus carota
Source: MapMan bin assignment (PLAZA 5.0)

Genes assigned to this bin (3):
- DCAR_026383
- DCAR_022707
- DCAR_004314

MapMan bin: Cell cycle organisation > cytokinesis > endoplasmic reticulum (ER) reorganisation > ER tubulae formation factor (RHD3/RL)
Identifier: 13.4.5.2
Parent bin: Cell cycle organisation > cytokinesis > endoplasmic reticulum (ER) reorganisation
